A KEGG organism pathway
Organism: Oryza glaberrima (African rice) (Eukaryotes > Plants > Monocots > Grass family)
The steps and any description are KEGG's general ones. This genome's genes are matched to them by orthology.

[Reactions]
Phosphatidate => 1,2-Diacyl-sn-glycerol. Phosphatidate + H2O <=> 1,2-Diacyl-sn-glycerol + Orthophosphate (R02239, EC 3.1.3.4). Catalysed by phosphatidate phosphatase LPIN: 127754383, 127773482; diacylglycerol diphosphate phosphatase / phosphatidate phosphatase: 127754396, 127767160, 127767847, 127772921, 127781758, 127781760, 127784800.
1,2-Diacyl-sn-glycerol => Phosphatidate. ATP + 1,2-Diacyl-sn-glycerol <=> ADP + Phosphatidate (R02240, EC 2.7.1.107). Catalysed by diacylglycerol kinase (ATP): 127757626, 127757730, 127762303, 127767052, 127772069, 127773492, 127781772, 127783319.
Phosphatidylcholine => Choline phosphate + 1,2-Diacyl-sn-glycerol. Phosphatidylcholine + H2O <=> 1,2-Diacyl-sn-glycerol + Choline phosphate (R01312, EC 3.1.4.3). Catalysed by phospholipase C: 127755579.
Phosphatidylcholine => 1-Acyl-sn-glycero-3-phosphocholine. Phosphatidylcholine + H2O <=> 1-Acyl-sn-glycero-3-phosphocholine + Fatty acid (R01315, EC 3.1.1.4). Catalysed by TAG lipase / steryl ester hydrolase / phospholipase A2 / LPA acyltransferase: 127766754, 127783538.
1-Acyl-sn-glycero-3-phosphocholine => Phosphatidylcholine. Acyl-CoA + 1-Acyl-sn-glycero-3-phosphocholine <=> CoA + Phosphatidylcholine (R01318, EC 2.3.1.23). Catalysed by lysophospholipid acyltransferase: 127763016.
sn-Glycerol 3-phosphate <=> Glycerone phosphate. sn-Glycerol 3-phosphate + NAD+ <=> Glycerone phosphate + NADH + H+ (R00842, EC 1.1.1.8). Catalysed by glycerol-3-phosphate dehydrogenase (NAD+): 127755053, 127771344, 127772575, 127776492, 127779277.
1-Acyl-sn-glycerol 3-phosphate => Phosphatidate. Phosphatidate + CoA <=> 1-Acyl-sn-glycerol 3-phosphate + Acyl-CoA (R02241, EC 2.3.1.51). Catalysed by 1-acyl-sn-glycerol-3-phosphate acyltransferase: 127753444; lysocardiolipin and lysophospholipid acyltransferase: 127759915, 127772907; lysophospholipid acyltransferase: 127763016; lysophosphatidic acid acyltransferase / lysophosphatidylinositol acyltransferase: 127754941; TAG lipase / steryl ester hydrolase / phospholipase A2 / LPA acyltransferase: 127766754, 127783538.
sn-Glycerol 3-phosphate <=> Glycerone phosphate. sn-Glycerol 3-phosphate + FAD <=> Glycerone phosphate + FADH2 (R00848, EC 1.1.5.3). Catalysed by glycerol-3-phosphate dehydrogenase: 127771021.
sn-Glycerol 3-phosphate => 1-Acyl-sn-glycerol 3-phosphate. sn-Glycerol 3-phosphate + Acyl-CoA <=> 1-Acyl-sn-glycerol 3-phosphate + CoA (R00851, EC 2.3.1.15). Catalysed by glycerol-3-phosphate O-acyltransferase: 127752804; glycerol-3-phosphate O-acyltransferase 3/4: 127779752; glycerol-3-phosphate acyltransferase: 127753465, 127754006, 127757295, 127760107, 127760304, 127760444, 127760752, 127763275, 127766799, 127773007, 127774453, 127774527, 127777226, 127783287.
CDP-glycerol => sn-Glycerol 3-phosphate. CDP-glycerol + H2O <=> CMP + sn-Glycerol 3-phosphate (R00855, EC 3.6.1.16). Catalysed by manganese-dependent ADP-ribose/CDP-alcohol diphosphatase: 127779151, 127781469.
Acyl-CoA + sn-Glycerol 3-phosphate => 2-Acyl-sn-glycerol 3-phosphate. sn-Glycerol 3-phosphate + Acyl-CoA <=> 2-Acyl-sn-glycerol 3-phosphate + CoA (R06872, EC 2.3.1.198). Catalysed by glycerol-3-phosphate acyltransferase: 127753465, 127754006, 127757295, 127760107, 127760304, 127760444, 127760752, 127763275, 127766799, 127773007, 127774453, 127774527, 127777226, 127783287.
Phosphatidylethanolamine => Ethanolamine phosphate + 1,2-Diacyl-sn-glycerol. Phosphatidylethanolamine + H2O <=> 1,2-Diacyl-sn-glycerol + Ethanolamine phosphate (R02052, EC 3.1.4.3). Catalysed by phospholipase C: 127755579.
Phosphatidylethanolamine => 1-Acyl-sn-glycero-3-phosphoethanolamine. Phosphatidylethanolamine + H2O <=> 1-Acyl-sn-glycero-3-phosphoethanolamine + Fatty acid (R02053, EC 3.1.1.4). Catalysed by TAG lipase / steryl ester hydrolase / phospholipase A2 / LPA acyltransferase: 127766754, 127783538.
1-Acyl-sn-glycero-3-phosphoethanolamine => Phosphatidylethanolamine. Phosphatidylethanolamine + CoA <=> 1-Acyl-sn-glycero-3-phosphoethanolamine + Acyl-CoA (R04480, EC 2.3.1.23). Catalysed by lysophospholipid acyltransferase: 127763016.
Phosphatidylglycerol => 1,2-Diacyl-sn-glycerol + 1,2-Diacyl-sn-glycerol. Phosphatidylglycerol + H2O <=> 1,2-Diacyl-sn-glycerol + sn-Glycerol 3-phosphate (R02027, EC 3.1.4.3). Catalysed by phospholipase C: 127755579.
Monolysocardiolipin => Cardiolipin. Acyl-CoA + Monolysocardiolipin <=> CoA + Cardiolipin (R09037, EC 2.3.1.-). Catalysed by lysocardiolipin and lysophospholipid acyltransferase: 127759915, 127772907.
1-Acylglycerophosphoinositol => 1-Phosphatidyl-D-myo-inositol. Acyl-CoA + 1-Acylglycerophosphoinositol <=> CoA + 1-Phosphatidyl-D-myo-inositol (R09034, EC 2.3.1.-). Catalysed by lysocardiolipin and lysophospholipid acyltransferase: 127759915, 127772907; lysophospholipid acyltransferase: 127763016; lysophosphatidic acid acyltransferase / lysophosphatidylinositol acyltransferase: 127754941.
1-Acyl-sn-glycero-3-phosphoserine => Phosphatidylserine. Acyl-CoA + 1-Acyl-sn-glycero-3-phosphoserine <=> CoA + Phosphatidylserine (R09035, EC 2.3.1.-). Catalysed by lysophospholipid acyltransferase: 127763016.
1-Acyl-sn-glycero-3-phosphoglycerol => Phosphatidylglycerol. Acyl-CoA + 1-Acyl-sn-glycero-3-phosphoglycerol <=> CoA + Phosphatidylglycerol (R09036, EC 2.3.1.-). Catalysed by lysocardiolipin and lysophospholipid acyltransferase: 127759915, 127772907; lysophospholipid acyltransferase: 127763016.

Name of this pathway: Glycerophospholipid metabolism - Oryza glaberrima (African rice)
KEGG pathway ogl00564
Class: Metabolism > Lipid metabolism

[Modules complete in this genome]
Phosphatidylethanolamine (PE) biosynthesis, ethanolamine => PE (M00092)
